FAD biosynthesis in Cytophaga hutchinsonii ATCC 33406

Class: Cofactor biosynthesis. Proteins placed by automatic annotation (unreviewed entries).

Sub-pathway: FAD from FMN
Step 1 of 1: FAD synthase (EC 2.7.7.2); riboflavin kinase (EC 2.7.1.26). Genes: ribF (CHU_0947, A0A6N4SPM0)
  FMN + ATP + H(+) = FAD + diphosphate [RHEA:17237]
  riboflavin + ATP = FMN + ADP + H(+) [RHEA:14357]
